A KEGG organism pathway
Organism: Sturnira hondurensis (Eukaryotes > Animals > Mammals > Chiroptera)
Derived from the reference map by orthology, which does not show that the pathway is active here.

Interactions and regulation (reference wiring, genes placed by orthology):
  Key: -> activation, -| inhibition, => induced expression, =| repressed expression, --- binding, -+- dissociation, ..> indirect effect, -/- lost interaction, ... state change.
  CD80/CD86 -> CD28
  118981330 [MHC2] group (118981330 [MHC2], 118981732 [MHC2], 118982809 [MHC2], 118984928 [MHC2], 118991469 [MHC2], 118991472 [MHC2], 118991540 [MHC2], 118991542 [MHC2], 118999033 [MHC2], 118999034 [MHC2], 118999036 [MHC2], 118999037 [MHC2], 118999195 [MHC2]) -> 118995118 [TRAV]
  118974354 [MHC1] group (118974354 [MHC1], 118974356 [MHC1], 118974594 [MHC1], 118974887 [MHC1], 118976536 [MHC1], 118977201 [MHC1], 118977214 [MHC1], 118977705 [MHC1], 118978534 [MHC1], 118978541 [MHC1], 118978542 [MHC1], 118979575 [MHC1], 118980727 [MHC1], 118980772 [MHC1], 118981397 [MHC1], 118981398 [MHC1], 118981399 [MHC1], 118981513 [MHC1], 118981536 [MHC1], 118981733 [MHC1], 118981759 [MHC1], 118982113 [MHC1], 118982708 [MHC1], 118982813 [MHC1], 118982835 [MHC1], 118982863 [MHC1], 118983746 [MHC1], 118983999 [MHC1], 118984161 [MHC1], 118984919 [MHC1], 118984920 [MHC1], 118986505 [MHC1], 118986617 [MHC1], 118986866 [MHC1], 118987037 [MHC1], 118987155 [MHC1], 118987156 [MHC1], 118991392 [MHC1], 118991570 [MHC1], 118992170 [MHC1], 118992194 [MHC1], 118992220 [MHC1], 118993317 [MHC1], 118994399 [MHC1], 118995180 [MHC1], 118996659 [MHC1], 118996962 [MHC1], 118997317 [MHC1], 118997319 [MHC1], 118997469 [MHC1], 118999075 [MHC1], 118999079 [MHC1], 118999080 [MHC1], 118999324 [MHC1], 118999599 [MHC1], 119000606 [MHC1], 119001579 [MHC1], 119001581 [MHC1], 119002099 [MHC1], 119002841 [MHC1], 119003007 [MHC1], 119004008 [MHC1]) -> 118995118 [TRAV]
  FASLG -> FAS

Genes:
  CPE (118995374): carboxypeptidase E [K01294; EC 3.4.17.10]
  118980823: uncharacterized protein LOC118980823 [K01353; EC 3.4.21.79]
  118980881: LOW QUALITY PROTEIN: granzyme H-like [K01353; EC 3.4.21.79]
  GAD2 (118980559): glutamate decarboxylase 2 [K01580; EC 4.1.1.15]
  GAD1 (118985717): glutamate decarboxylase 1 [K01580; EC 4.1.1.15]
  TNF (118987585): tumor necrosis factor isoform X1 [K03156]
  HSPD1 (118985273): 60 kDa heat shock protein, mitochondrial [K04077; EC 5.6.1.7]
  IL1A (118981889): interleukin-1 alpha [K04383]
  FASLG (118979183): tumor necrosis factor ligand superfamily member 6 [K04389]
  FAS (118987956): tumor necrosis factor receptor superfamily member 6 isoform X1 [K04390]
  IL1B (118981894): interleukin-1 beta [K04519]
  INS (118988340): insulin [K04526]
  IFNG (118989641): interferon gamma [K04687]
  IL12A (118987454): interleukin-12 subunit alpha [K05406]
  CD80 (118986586): CD80 antigen [K05412]
  CD86 (118990754): T-lymphocyte activation antigen CD86 isoform X1 [K05413]
  IL12B (118984138): interleukin-12 subunit beta [K05425]
  IL2 (118995277): interleukin-2 [K05429]
  LTA (118987587): lymphotoxin-alpha [K05468]
  CD28 (118985206): CD28 antigen [K06470]
  118974354: patr class I histocompatibility antigen, A-126 alpha chain-like isoform X1 [K06751]
  118974356: HLA class I histocompatibility antigen, alpha chain E-like [K06751]
  118974594: popy Class I histocompatibility antigen, A-1 alpha chain-like [K06751]
  118974887: patr class I histocompatibility antigen, A-2 alpha chain-like [K06751]
  118976536: HLA class I histocompatibility antigen, alpha chain G-like [K06751]
  118977201: saoe class I histocompatibility antigen, A alpha chain-like [K06751]
  118977214: patr class I histocompatibility antigen, alpha chain E-like [K06751]
  118977705: HLA class I histocompatibility antigen, alpha chain F-like [K06751]
  118978534: class I histocompatibility antigen, Gogo-B*0101 alpha chain-like [K06751]
  118978541: HLA class I histocompatibility antigen, alpha chain G-like [K06751]
  118978542: patr class I histocompatibility antigen, A-126 alpha chain-like isoform X1 [K06751]
  118979575: LOW QUALITY PROTEIN: saoe class I histocompatibility antigen, A alpha chain-like [K06751]
  118980727: H-2 class I histocompatibility antigen, Q9 alpha chain-like [K06751]
  118980772: patr class I histocompatibility antigen, A-126 alpha chain-like [K06751]
  118981397: saoe class I histocompatibility antigen, A alpha chain-like [K06751]
  118981398: LOW QUALITY PROTEIN: patr class I histocompatibility antigen, A-126 alpha chain-like [K06751]
  118981399: HLA class I histocompatibility antigen, alpha chain F-like [K06751]
  118981513: H-2 class I histocompatibility antigen, alpha chain-like [K06751]
  118981536: HLA class I histocompatibility antigen, alpha chain G-like isoform X1 [K06751]
  118981733: popy Class I histocompatibility antigen, A-1 alpha chain-like isoform X1 [K06751]
  118981759: patr class I histocompatibility antigen, A-126 alpha chain-like [K06751]
  118982113: patr class I histocompatibility antigen, A-2 alpha chain-like isoform X1 [K06751]
  118982708: popy class I histocompatibility antigen, alpha chain E-like isoform X1 [K06751]
  118982813: patr class I histocompatibility antigen, A-2 alpha chain-like [K06751]
  118982835: BOLA class I histocompatibility antigen, alpha chain BL3-7-like [K06751]
  118982863: class I histocompatibility antigen, Gogo-B*0201 alpha chain-like [K06751]
  118983746: BOLA class I histocompatibility antigen, alpha chain BL3-7-like [K06751]
  118983999: saoe class I histocompatibility antigen, A alpha chain-like isoform X1 [K06751]
  118984161: LOW QUALITY PROTEIN: patr class I histocompatibility antigen, A-2 alpha chain-like [K06751]
  118984919: patr class I histocompatibility antigen, A-108 alpha chain-like [K06751]
  118984920: LOW QUALITY PROTEIN: patr class I histocompatibility antigen, A-108 alpha chain-like [K06751]
  118986505: patr class I histocompatibility antigen, B-2 alpha chain-like [K06751]
  118986617: patr class I histocompatibility antigen, B-2 alpha chain-like [K06751]
  118986866: popy Class I histocompatibility antigen, A-1 alpha chain-like isoform X1 [K06751]
  118987037: patr class I histocompatibility antigen, A-2 alpha chain-like [K06751]
  118987155: patr class I histocompatibility antigen, A-2 alpha chain-like [K06751]
  118987156: saoe class I histocompatibility antigen, A alpha chain-like [K06751]
  118991392: LOW QUALITY PROTEIN: patr class I histocompatibility antigen, A-2 alpha chain-like [K06751]
  118991570: class I histocompatibility antigen, Gogo-C*0202 alpha chain-like isoform X1 [K06751]
  118992170: class I histocompatibility antigen, Gogo-C*0202 alpha chain-like [K06751]
  118992194: patr class I histocompatibility antigen, A-2 alpha chain-like [K06751]
  118992220: patr class I histocompatibility antigen, A-126 alpha chain-like [K06751]
  118993317: popy Class I histocompatibility antigen, A-1 alpha chain-like isoform X1 [K06751]
  118994399: popy Class I histocompatibility antigen, A-1 alpha chain-like [K06751]
  118995180: HLA class I histocompatibility antigen, alpha chain E-like [K06751]
  118996659: class I histocompatibility antigen, Gogo-B*0102 alpha chain-like isoform X1 [K06751]
  118996962: LOW QUALITY PROTEIN: patr class I histocompatibility antigen, A-126 alpha chain-like [K06751]
  118997317: LOW QUALITY PROTEIN: patr class I histocompatibility antigen, A-126 alpha chain-like [K06751]
  118997319: patr class I histocompatibility antigen, A-126 alpha chain-like [K06751]
  118997469: HLA class I histocompatibility antigen, alpha chain F-like [K06751]
  118999075: HLA class I histocompatibility antigen, alpha chain G-like [K06751]
  118999079: patr class I histocompatibility antigen, A-126 alpha chain-like isoform X1 [K06751]
  118999080: HLA class I histocompatibility antigen, alpha chain F-like isoform X1 [K06751]
  118999324: patr class I histocompatibility antigen, A-126 alpha chain-like [K06751]
  118999599: HLA class I histocompatibility antigen, alpha chain G-like [K06751]
  119000606: saoe class I histocompatibility antigen, A alpha chain-like [K06751]
  119001579: saoe class I histocompatibility antigen, A alpha chain-like [K06751]
  119001581: patr class I histocompatibility antigen, A-2 alpha chain-like [K06751]
  119002099: HLA class I histocompatibility antigen, B alpha chain-like [K06751]
  119002841: class I histocompatibility antigen, Gogo-C*0202 alpha chain-like [K06751]
  119003007: uncharacterized protein LOC119003007 [K06751]
  119004008: patr class I histocompatibility antigen, A-2 alpha chain-like isoform X1 [K06751]
  118981330: LOW QUALITY PROTEIN: HLA class II histocompatibility antigen, DP alpha 1 chain-like [K06752]
  118981732: LOW QUALITY PROTEIN: HLA class II histocompatibility antigen, DP alpha 1 chain-like [K06752]
  118982809: LOW QUALITY PROTEIN: RLA class II histocompatibility antigen, DP alpha-1 chain-like [K06752]
  118984928: LOW QUALITY PROTEIN: RLA class II histocompatibility antigen, DP alpha-1 chain-like [K06752]
  118991469: HLA class II histocompatibility antigen, DM beta chain isoform X1 [K06752]
  118991472: HLA class II histocompatibility antigen, DM alpha chain isoform X1 [K06752]
  118991540: LOW QUALITY PROTEIN: HLA class II histocompatibility antigen, DO beta chain-like [K06752]
  118991542: uncharacterized protein LOC118991542 [K06752]
  118999033: DLA class II histocompatibility antigen, DR-1 beta chain-like isoform X1 [K06752]
  118999034: HLA class II histocompatibility antigen, DR alpha chain [K06752]
  118999036: SLA class II histocompatibility antigen, DQ haplotype D alpha chain-like [K06752]
  118999037: boLa class II histocompatibility antigen, DQB*0101 beta chain-like isoform X1 [K06752]
  118999195: H-2 class II histocompatibility antigen, I-E beta chain-like [K06752]
  PTPRN (118975305): receptor-type tyrosine-protein phosphatase-like N isoform X1 [K07817; EC 3.1.3.48]
  PTPRN2 (118989388): receptor-type tyrosine-protein phosphatase N2 [K07817; EC 3.1.3.48]
  PRF1 (118993442): perforin 1 [K07818]
  118995118: uncharacterized protein LOC118995118 [K10784]
  ICA1 (118987318): islet cell auto antigen 1 [K19863]

Name of this pathway: Type I diabetes mellitus - Sturnira hondurensis
KEGG pathway shon04940
Class: Human Diseases > Endocrine and metabolic disease
